# Cobalamin transport and metabolism - Streptomyces moderatus
KEGG pathway smod04980
Organism: Streptomyces moderatus (Prokaryotes > Bacteria > Actinomycetota > Streptomyces)
Projected from a reference pathway through KEGG orthologs, so not all of it need apply to this organism.
Only part of this genome's gene assignments is listed here.
Class: Organismal Systems > Digestive system

Interactions and regulation (reference wiring, genes placed by orthology)
* Cobamide coenzyme activates scpA.
* Cobamide coenzyme binds meaB.
* meaB binds scpA.

Genes
* metH (POD33_27215): 5-methyltetrahydrofolate--homocysteine methyltransferase [K00548; EC 2.1.1.13]
* scpA (POD33_25345): methylmalonyl-CoA mutase [K01847; EC 5.4.99.2]
* meaB (POD33_20260): GTPase [K07588; EC 3.6.5.-]
* meaB (POD33_25340): GTPase [K07588; EC 3.6.5.-]
